Organism: Rhodococcus spelaei. Proteins placed by automatic annotation (unreviewed entries).

Sub-pathway: D-glyceraldehyde 3-phosphate and acetaldehyde from 2-deoxy-alpha-D-ribose 1-phosphate
Step 2 of 2: deoxyribose-phosphate aldolase (EC 4.1.2.4). Genes: deoC (FK531_12045, A0A541BAU2)
  2-deoxy-D-ribose 5-phosphate = D-glyceraldehyde 3-phosphate + acetaldehyde [RHEA:12821]

Pathway: 2-deoxy-D-ribose 1-phosphate degradation (carbohydrate degradation) in Rhodococcus spelaei.
